Organism: Grimontia marina. Proteins placed by automatic annotation (unreviewed entries).

Member: cytochrome-c oxidase (EC 7.1.1.9). Genes: GMA8713_00957 (A0A128EXU3), ctaD (GMA8713_02409, A0A128F985)
  4 Fe(II)-[cytochrome c] + O2 + 8 H(+)(in) = 4 Fe(III)-[cytochrome c] + 2 H2O + 4 H(+)(out) [RHEA:11436]
Other members. Genes: ccoP2 (GMA8713_00954, A0A128EZF7)

Pathway: oxidative phosphorylation (energy metabolism) in Grimontia marina.
